Heme O biosynthesis in Alcanivorax nanhaiticus

Class: Porphyrin-containing compound metabolism. Proteins placed by automatic annotation (unreviewed entries).

Sub-pathway: heme O from protoheme
Step 1 of 1: heme o synthase (EC 2.5.1.141). Genes: cyoE (Y5S_00709, A0A095SNT8)
  heme b + (2E,6E)-farnesyl diphosphate + H2O = Fe(II)-heme o + diphosphate [RHEA:28070]
